MapMan bin: RNA biosynthesis > DNA-dependent RNA polymerase (Pol) complexes > Pol V catalytic components > subunit 1
Species: Petunia axillaris
Database: MapMan bin assignment (PLAZA 5.0)
Identifier: 15.1.5.1
Parent bin: RNA biosynthesis > DNA-dependent RNA polymerase (Pol) complexes > Pol V catalytic components

Genes assigned to this bin (1):
- Peaxi162Scf00767g00417
